acyl-CoA hydrolysis

Organism: Manihot esculenta
Source: CassavaCyc table of unknown date (computationally predicted pathway/genome database)

Reaction steps:
1. a 2,3,4-saturated fatty acyl CoA + H2O => a 2,3,4-saturated fatty acid + coenzyme A + H+ (EC 3.1.2.20; THIOESTER-RXN; location: periplasm (sensu Gram-negative Bacteria), cytosol)
   enzyme: acyl-CoA hydrolase, encoded by Manes.17G018900, Manes.13G153200, Manes.12G054500, Manes.11G037300, Manes.05G038500, Manes.05G038400, Manes.05G038300, Manes.04G130600, Manes.01G017700
   enzyme: acyl-CoA thioesterase, encoded by Manes.05G035200, Manes.01G257800

Genes (11): Manes.17G018900, Manes.13G153200, Manes.12G054500, Manes.11G037300, Manes.05G038500, Manes.05G038400, Manes.05G038300, Manes.05G035200, Manes.04G130600, Manes.01G257800, Manes.01G017700

Identifier: PWY-5148
Synonyms: acyl-CoA thioesterase pathway
Pathway class: Fatty Acid and Lipid Biosynthesis
Evidence in the reference record: experimental

Summary (from the reference record of this pathway):
Acyl-CoA thioesterase hydrolyzes fatty acyl-CoAs to free fatty acids. In eukaryotes, the enzyme activity has been detected in the cytosol, ER, mitochondrion and peroxisome. In prokaryotes, the enzymes activity is localized in the periplasm and cytosol. The physiological roles of acyl-CoA thioesterase remain unclear. Works in animal and yeast shed some preliminary clue about the involvement of the enzyme in fatty acid oxidation. ACH2 is the first cloned plant acyl-CoA thioesterase[PMID 14660652]. The gene is highly expressed in mature tissues rather than in germinating seedlings where fatty acid beta-oxidation predominantly occurs. It indicates the role of ACH2 is not linked to fatty acid oxidation.
